One subsystem of EMBL GEMs Komagataeibacter hansenii ATCC 23769, a genome-scale metabolic model of Komagataeibacter hansenii ATCC 23769: 6 reactions and 3 genes.
The model file names no subsystems; reactions are grouped by the subsystem or pathway that their identifiers have in BiGG, VMH, KEGG or MetaCyc, so a group may be only a fragment of its pathway.

- H2O + NAD+ + Propanal → 2 H+ + NADH + Propionate (n-C3:0) in the cytosol. Aldehyde dehydrogenase  propanal  NAD, encoded by WP_003619236.1.
- H2O + NAD+ + Aminoacetaldehyde → Glycine + H+ + NADH in the cytosol. Aldehyde dehydrogenase  aminoacetaldehyde  NAD, encoded by WP_003619236.1.
- H2O + NAD+ + Hexanal → 2 H+ + Hexanoate (n-C6:0) + NADH in the cytosol. Aldehyde dehydrogenase  hexanal  NAD (EC 1.2.1.3, 1.2.1.36, 1.2.1.48), encoded by WP_003619236.1.
- L-Arabinose + H+ + NADPH ⇌ NADP+ + L Arabinitol in the cytosol. Arabinose reductase (EC 1.1.1.2, 1.1.1.21), encoded by WP_003618578.1.
- H2O + Formamide → Formate + Ammonium in the cytosol. FORAMD (EC 3.5.1.49), encoded by WP_003618279.1.
- 2-Methylcitrate ⇌ Methylisocitrate in the cytosol. Methyl cis aconitase, no gene assigned.

Genes: WP_003619236.1, WP_003618578.1, WP_003618279.1

Subsystem: Carbohydrates and related molecules